Lysine degradation in Mycobacterium engbaekii
Subsystem of 188915.3 (emmamglass/ProbioticsAndWomensHealth), a genome-scale metabolic model of Mycobacterium engbaekii. It holds 5 reactions and 17 genes.
The model file names no subsystems; reactions are grouped by the subsystem or pathway that their identifiers have in BiGG, VMH, KEGG or MetaCyc, so a group may be only a fragment of its pathway.
The model names genes by KEGG entries, such as mmin:MMIN_35090. These are probably homologs, not this organism's own genes.

- 2,5-Diaminohexanoate + H2O + NAD <=> 2-Amino-5-oxohexanoate + NH3 + NADH + H+ in the cytosol. 2,5-Diaminohexanoate:NAD+ oxidoreductase (deaminating) (EC 1.4.1.12), encoded by mmin:MMIN_35090 or mhib:MHIB_09490 or mhib:MHIB_30090 or mdu:MDUV_00200 or gru:GCWB2_21055 or mhib:MHIB_05700 or mhib:MHIB_03670 or mhib:MHIB_29040.
- H2O + NADP + 2,5-Diaminohexanoate <=> NADPH + NH3 + H+ + 2-Amino-5-oxohexanoate in the cytosol. 2,5-Diaminohexanoate:NADP+ oxidoreductase (deaminating) (EC 1.4.1.12), encoded by mmin:MMIN_35090 or mhib:MHIB_09490 or mhib:MHIB_30090 or mdu:MDUV_00200 or gru:GCWB2_21055 or mhib:MHIB_05700 or mhib:MHIB_03670 or mhib:MHIB_29040.
- 5-Oxopentanoate + H2O + NAD <=> Glutarate + NADH + 2 H+ in the cytosol. glutarate-semialdehyde:NAD+ oxidoreductase (EC 1.2.1.20), encoded by halp:DOS48_07970 or mhib:MHIB_30440 or mhib:MHIB_26980 or jme:EEW87_003360 or hdl:HALDL1_15620 or mhib:MHIB_33000.
- NADPH + O2 + L-Lysine => N6-Hydroxy-L-lysine + H2O + NADP in the cytosol. L-lysine 6-monooxygenase (NADPH) (EC 1.14.13.59), encoded by chro:CXB49_00465.
- Acetyl-CoA + N6-Hydroxy-L-lysine => N6-Acetyl-N6-hydroxylysine + CoA in the cytosol. Acetyl-CoA:N6-hydroxy-L-lysine 6-acetyltransferase (EC 2.3.1.102), encoded by xau:Xaut_2789 or srn:A4G23_04769.

Genes: mmin:MMIN_35090, mhib:MHIB_09490, mhib:MHIB_30090, mdu:MDUV_00200, gru:GCWB2_21055, mhib:MHIB_05700, mhib:MHIB_03670, mhib:MHIB_29040, halp:DOS48_07970, mhib:MHIB_30440, mhib:MHIB_26980, jme:EEW87_003360, hdl:HALDL1_15620, mhib:MHIB_33000, chro:CXB49_00465, xau:Xaut_2789, srn:A4G23_04769